A KEGG organism pathway
Organism: Dipodomys spectabilis (banner-tailed kangaroo rat) (Eukaryotes > Animals > Mammals > Rodents)
Derived from the reference map by orthology, which does not show that the pathway is active here.

[Genes]
- Rnf7 (122095293): RING-box protein 2 isoform X1 [K10611]
- Cul4b (122095395): cullin-4B isoform X1 [K10609]
- Uba7 (122095712): ubiquitin-like modifier-activating enzyme 7 isoform X1 [K10698; EC 6.2.1.45]
- Ube2l3 (122095894): ubiquitin-conjugating enzyme E2 L3 [K04552; EC 2.3.2.23]
- Ppil2 (122095911): RING-type E3 ubiquitin-protein ligase PPIL2 [K10598; EC 5.2.1.8]
- 122096045: ubiquitin-conjugating enzyme E2 N [K10580; EC 2.3.2.23]
- Socs3 (122096608): suppressor of cytokine signaling 3 [K04696]
- Wwp1 (122096724): NEDD4-like E3 ubiquitin-protein ligase WWP1 isoform X1 [K05633; EC 2.3.2.26]
- 122096800: ubiquitin-conjugating enzyme E2 D3-like [K06689; EC 2.3.2.23]
- Uba2 (122097457): SUMO-activating enzyme subunit 2 [K10685; EC 6.2.1.45]
- Stub1 (122098141): E3 ubiquitin-protein ligase CHIP [K09561; EC 2.3.2.27]
- Ubc (122098475): polyubiquitin-C [K08770]
- Anapc7 (122098534): anaphase-promoting complex subunit 7 [K03354]
- Anapc5 (122098584): LOW QUALITY PROTEIN: anaphase-promoting complex subunit 5 [K03352]
- Ube3b (122099014): ubiquitin-protein ligase E3B [K10588; EC 2.3.2.26]
- Fbxw8 (122099058): F-box/WD repeat-containing protein 8 [K10264]
- Pias4 (122099295): E3 SUMO-protein ligase PIAS4 [K16065; EC 2.3.2.27]
- Anapc11 (122099415): anaphase-promoting complex subunit 11 [K03358]
- 122099637: elongin-B-like [K03873]
- 122099638: elongin-B-like [K03873]
- 122100140: LOW QUALITY PROTEIN: anaphase-promoting complex subunit 4-like [K03351]
- Ube2z (122100736): ubiquitin-conjugating enzyme E2 Z [K10585; EC 2.3.2.23]
- Ubb (122100782): polyubiquitin-B [K08770]
- Uba52 (122100897): ubiquitin-60S ribosomal protein L40 [K02927]
- Ube3c (122101252): ubiquitin-protein ligase E3C isoform X1 [K10589; EC 2.3.2.26]
- Ube2g2 (122101291): ubiquitin-conjugating enzyme E2 G2 isoform X1 [K04555; EC 2.3.2.23]
- Anapc13 (122101347): anaphase-promoting complex subunit 13 [K12456]
- Cul7 (122101485): cullin-7 isoform X1 [K10613]
- Cdc27 (122101637): cell division cycle protein 27 homolog isoform X1 [K03350]
- Fbxw11 (122101862): F-box/WD repeat-containing protein 11 isoform X1 [K03362]
- Ubr5 (122102315): E3 ubiquitin-protein ligase UBR5 isoform X1 [K10593; EC 2.3.2.26]
- Anapc2 (122102556): anaphase-promoting complex subunit 2 [K03349]
- Aire (122102858): LOW QUALITY PROTEIN: autoimmune regulator [K10603]
- 122103376: ubiquitin-40S ribosomal protein S27a [K02977]
- Brca1 (122103440): breast cancer type 1 susceptibility protein isoform X1 [K10605; EC 2.3.2.27]
- Cop1 (122103771): E3 ubiquitin-protein ligase COP1 isoform X1 [K10143; EC 2.3.2.27]
- Anapc4 (122104082): anaphase-promoting complex subunit 4 isoform X1 [K03351]
- Pias2 (122104272): E3 SUMO-protein ligase PIAS2 isoform X1 [K16063; EC 2.3.2.-]
- Nedd4l (122104283): E3 ubiquitin-protein ligase NEDD4-like isoform X1 [K13305; EC 2.3.2.26]
- Ddb1 (122104883): DNA damage-binding protein 1 [K10610]
- Syvn1 (122104936): E3 ubiquitin-protein ligase synoviolin [K10601; EC 2.3.2.27]
- Ube2l6 (122104985): ubiquitin/ISG15-conjugating enzyme E2 L6 [K04553; EC 2.3.2.23]
- Ddb2 (122104989): DNA damage-binding protein 2 [K10140]
- Prpf19 (122105136): pre-mRNA-processing factor 19 [K10599; EC 2.3.2.27]
- Cblb (122105546): E3 ubiquitin-protein ligase CBL-B isoform X1 [K22517; EC 2.3.2.27]
- Cul1 (122105888): cullin-1 [K03347]
- Cdc20 (122106206): cell division cycle protein 20 homolog [K03363]
- 122106315: LOW QUALITY PROTEIN: E3 ubiquitin-protein ligase NEDD4-like [K10591; EC 2.3.2.26]
- Ube2k (122106640): ubiquitin-conjugating enzyme E2 K isoform X1 [K04649; EC 2.3.2.23]
- Uba6 (122106662): ubiquitin-like modifier-activating enzyme 6 [K10699; EC 6.2.1.45]
- Rchy1 (122106685): RING finger and CHY zinc finger domain-containing protein 1 [K10144; EC 2.3.2.27]
- Nhlrc1 (122107016): E3 ubiquitin-protein ligase NHLRC1 [K10602; EC 2.3.2.27]
- Trim32 (122107116): E3 ubiquitin-protein ligase TRIM32 [K10607; EC 2.3.2.27]
- Trip12 (122107337): E3 ubiquitin-protein ligase TRIP12 isoform X1 [K10590; EC 2.3.2.26]
- Cul3 (122107347): cullin-3 isoform X1 [K03869]
- Ube2j1 (122107727): ubiquitin-conjugating enzyme E2 J1 isoform X1 [K10578; EC 2.3.2.23]
- Uba3 (122108015): NEDD8-activating enzyme E1 catalytic subunit isoform X1 [K10686; EC 6.2.1.64]
- 122108131: ubiquitin-conjugating enzyme E2 E1 isoform X1 [K20217; EC 2.3.2.23]
- Vhl (122108173): von Hippel-Lindau disease tumor suppressor [K03871]
- 122108183: ubiquitin-conjugating enzyme E2 E2 [K20217; EC 2.3.2.23]
- 122108186: RING-type E3 ubiquitin-protein ligase PPIL2-like [K10598; EC 5.2.1.8]
- Mid1 (122108553): E3 ubiquitin-protein ligase Midline-1 isoform X1 [K08285; EC 2.3.2.27]
- Ube2w (122108698): ubiquitin-conjugating enzyme E2 W [K10688; EC 2.3.2.23, 2.3.2.25]
- Eloc (122108699): elongin-C [K03872]
- Ube2q1 (122109153): ubiquitin-conjugating enzyme E2 Q1 [K10582; EC 2.3.2.23]
- Pias3 (122109416): E3 SUMO-protein ligase PIAS3 isoform X1 [K16064; EC 2.3.2.-]
- Ube2u (122109902): ubiquitin-conjugating enzyme E2 U isoform X1 [K10584; EC 2.3.2.23]
- Xiap (122109926): E3 ubiquitin-protein ligase XIAP [K04725; EC 2.3.2.27]
- Ube4a (122110343): ubiquitin conjugation factor E4 A [K10596; EC 2.3.2.27]
- Cbl (122110362): E3 ubiquitin-protein ligase CBL [K04707; EC 2.3.2.27]
- Birc2 (122110391): baculoviral IAP repeat-containing protein 2 [K16060]
- Cul5 (122110401): cullin-5 [K10612]
- Ube2s (122110639): ubiquitin-conjugating enzyme E2 S [K10583; EC 2.3.2.23]
- Ube2m (122110710): NEDD8-conjugating enzyme Ubc12 [K10579; EC 2.3.2.34]
- Uba1 (122111717): ubiquitin-like modifier-activating enzyme 1 [K03178; EC 6.2.1.45]
- Huwe1 (122112047): E3 ubiquitin-protein ligase HUWE1 isoform X1 [K10592; EC 2.3.2.26]
- 122112388: ubiquitin-conjugating enzyme E2 N-like [K10580; EC 2.3.2.23]
- 122112390: ubiquitin-conjugating enzyme E2 N-like [K10580; EC 2.3.2.23]
- 122112542: ubiquitin-conjugating enzyme E2 L3-like [K04552; EC 2.3.2.23]
- 122112677: S-phase kinase-associated protein 1-like [K03094]
- Cul2 (122113139): cullin-2 [K03870]
- Smurf1 (122113841): E3 ubiquitin-protein ligase SMURF1 isoform X1 [K04678; EC 2.3.2.26]
- 122113952: ubiquitin-conjugating enzyme E2 D2-like [K06689; EC 2.3.2.23]
- Anapc15 (122114345): anaphase-promoting complex subunit 15 isoform X1 [K25228]
- Nedd4 (122114476): E3 ubiquitin-protein ligase NEDD4 isoform X1 [K10591; EC 2.3.2.26]
- 122114499: ubiquitin-conjugating enzyme E2 D3-like [K06689; EC 2.3.2.23]
- Herc1 (122114681): probable E3 ubiquitin-protein ligase HERC1 isoform X1 [K10594; EC 2.3.2.26]
- Ube2e3 (122115047): ubiquitin-conjugating enzyme E2 E3 [K20217; EC 2.3.2.23]
- Skp1 (122115441): S-phase kinase-associated protein 1 [K03094]
- Ube2b (122115502): ubiquitin-conjugating enzyme E2 B [K10574; EC 2.3.2.23]
- 122115519: ubiquitin-like modifier-activating enzyme 1 [K03178; EC 6.2.1.45]
- 122115520: ubiquitin-like modifier-activating enzyme 1 [K03178; EC 6.2.1.45]
- Btrc (122115762): F-box/WD repeat-containing protein 1A isoform X1 [K03362]
- 122115862: LOW QUALITY PROTEIN: polyubiquitin-like [K08770]
- Prkn (122116126): E3 ubiquitin-protein ligase parkin [K04556; EC 2.3.2.31]
- Anapc16 (122116531): anaphase-promoting complex subunit 16 [K25229]
- Skp2 (122117008): S-phase kinase-associated protein 2 [K03875]
- Fbxo4 (122117025): F-box only protein 4 [K10291]
- Trim37 (122117143): E3 ubiquitin-protein ligase TRIM37 isoform X1 [K10608; EC 2.3.2.27]
- Ercc8 (122117197): DNA excision repair protein ERCC-8 isoform X1 [K10570]
- Map3k1 (122117204): mitogen-activated protein kinase kinase kinase 1 [K04416; EC 2.7.11.25]
- Fancl (122117449): E3 ubiquitin-protein ligase FANCL [K10606; EC 2.3.2.27]
- Rps27a (122117494): ubiquitin-40S ribosomal protein S27a [K02977]
- 122117749: anaphase-promoting complex subunit CDC26-like [K03359]
- Traf6 (122117775): TNF receptor-associated factor 6 isoform X1 [K03175; EC 2.3.2.27]
- Cdc23 (122118117): cell division cycle protein 23 homolog isoform X1 [K03355]
- 122118140: NEDD8-conjugating enzyme UBE2F-like [K10687; EC 2.3.2.34]
- Ube2d2 (122118143): ubiquitin-conjugating enzyme E2 D2 [K06689; EC 2.3.2.23]
- 122118612: de-etiolated-1 [K10571]
- Klhl9 (122118936): kelch-like protein 9 [K10447]
- Ube2n (122119172): ubiquitin-conjugating enzyme E2 N [K10580; EC 2.3.2.23]
- Siah1 (122119381): E3 ubiquitin-protein ligase SIAH1 [K04506; EC 2.3.2.27]
- Keap1 (122119563): kelch-like ECH-associated protein 1 isoform X1 [K10456]
- Fzr1 (122119814): fizzy-related protein homolog [K03364]
- 122120078: ubiquitin-40S ribosomal protein S27a-like [K02977]
- Itch (122120175): E3 ubiquitin-protein ligase Itchy homolog [K05632; EC 2.3.2.26]
- Ubox5 (122120274): RING finger protein 37 isoform X1 [K10600; EC 2.3.2.27]
- Ube2c (122120333): ubiquitin-conjugating enzyme E2 C [K06688; EC 2.3.2.23]
- Ube2ql1 (122121007): ubiquitin-conjugating enzyme E2Q-like protein 1 [K10582; EC 2.3.2.23]
- 122121068: ubiquitin-conjugating enzyme E2 D4-like [K06689; EC 2.3.2.23]
- Anapc1 (122121381): anaphase-promoting complex subunit 1 [K03348]
- Ube4b (122121414): ubiquitin conjugation factor E4 B isoform X1 [K10597; EC 2.3.2.27]
- Fbxo2 (122121471): F-box only protein 2 [K10099]
- Ube2r2 (122121476): ubiquitin-conjugating enzyme E2 R2 [K02207; EC 2.3.2.23]
- Ube2h (122121751): ubiquitin-conjugating enzyme E2 H isoform X1 [K10576; EC 2.3.2.23]
- Herc4 (122122253): probable E3 ubiquitin-protein ligase HERC4 isoform X1 [K10615; EC 2.3.2.26]
- Cdc26 (122122286): anaphase-promoting complex subunit CDC26 [K03359]
- Rhobtb1 (122122309): rho-related BTB domain-containing protein 1 [K07868]
- Ube2d1 (122122326): ubiquitin-conjugating enzyme E2 D1 [K06689; EC 2.3.2.23]
- Birc6 (122122467): baculoviral IAP repeat-containing protein 6 isoform X1 [K10586; EC 2.3.2.23]
- Cul4a (122122675): cullin-4A [K10609]
- Cdc16 (122122797): cell division cycle protein 16 homolog [K03353]
- Cdc34 (122122855): ubiquitin-conjugating enzyme E2 R1 [K02207; EC 2.3.2.23]
- Pias1 (122122922): E3 SUMO-protein ligase PIAS1 [K04706; EC 2.3.2.-]
- Herc2 (122122963): E3 ubiquitin-protein ligase HERC2 [K10595; EC 2.3.2.26]
- Ube3a (122123004): ubiquitin-protein ligase E3A isoform X1 [K10587; EC 2.3.2.26]
- Pml (122123005): protein PML isoform X1 [K10054; EC 2.3.2.-]
- Ube2q2 (122123384): ubiquitin-conjugating enzyme E2 Q2 isoform X1 [K10582; EC 2.3.2.23]
- Rhobtb2 (122123507): rho-related BTB domain-containing protein 2 isoform X1 [K07868]
- Rbx1 (122123619): E3 ubiquitin-protein ligase RBX1 [K03868; EC 2.3.2.32]
- Mgrn1 (122123688): E3 ubiquitin-protein ligase MGRN1 isoform X1 [K10604; EC 2.3.2.27]
- Ube2i (122123798): SUMO-conjugating enzyme UBC9 [K10577]
- Elob (122123804): elongin-B [K03873]
- Socs1 (122123828): suppressor of cytokine signaling 1 [K04694]
- Det1 (122123956): DET1 homolog isoform X1 [K10571]
- Mdm2 (122124078): E3 ubiquitin-protein ligase Mdm2 isoform X1 [K06643; EC 2.3.2.27]
- 122124492: ubiquitin-like modifier-activating enzyme 1 [K03178; EC 6.2.1.45]
- Ube2g1 (122124856): ubiquitin-conjugating enzyme E2 G1 [K10575; EC 2.3.2.23]
- Cblc (122125696): E3 ubiquitin-protein ligase CBL-C [K22518; EC 2.3.2.27]
- Sae1 (122125752): SUMO-activating enzyme subunit 1 [K10684; EC 6.2.1.45]
- Wwp2 (122126118): NEDD4-like E3 ubiquitin-protein ligase WWP2 [K05630; EC 2.3.2.26]
- Ube2d3 (122127103): ubiquitin-conjugating enzyme E2 D3 [K06689; EC 2.3.2.23]
- Herc3 (122127107): probable E3 ubiquitin-protein ligase HERC3 isoform X1 [K10614; EC 2.3.2.26]
- Fbxw7 (122127109): F-box/WD repeat-containing protein 7 isoform X1 [K10260]
- Anapc10 (122127137): anaphase-promoting complex subunit 10 [K03357]
- Ube2j2 (122127389): ubiquitin-conjugating enzyme E2 J2 [K04554; EC 2.3.2.23]
- Ube2f (122128041): NEDD8-conjugating enzyme UBE2F [K10687; EC 2.3.2.34]
- Ube2d4 (122128052): ubiquitin-conjugating enzyme E2 D4 isoform X1 [K06689; EC 2.3.2.23]
- Ube2a (122128205): ubiquitin-conjugating enzyme E2 A [K10573; EC 2.3.2.23]
- Klhl13 (122128215): kelch-like protein 13 isoform X1 [K10447]
- 122128263: LOW QUALITY PROTEIN: anaphase-promoting complex subunit 4-like [K03351]
- Ube2o (122128372): (E3-independent) E2 ubiquitin-conjugating enzyme isoform X1 [K10581; EC 2.3.2.24]
- Smurf2 (122128374): E3 ubiquitin-protein ligase SMURF2 [K04678; EC 2.3.2.26]

Name of this pathway: Ubiquitin mediated proteolysis - Dipodomys spectabilis (banner-tailed kangaroo rat)
KEGG pathway dsp04120
Class: Genetic Information Processing > Folding, sorting and degradation

Protein ubiquitination plays an important role in eukaryotic cellular processes. It mainly functions as a signal for 26S proteasome dependent protein degradation. The addition of ubiquitin to proteins being degraded is performed by a reaction cascade consisting of three enzymes, named E1 (ubiquitin activating enzyme), E2 (ubiquitin conjugating enzyme), and E3 (ubiquitin ligase). Each E3 has specificity to its substrate, or proteins to be targeted by ubiquitination. Many E3s are discovered in eukaryotes and they are classified into four types: HECT type, U-box type, single RING-finger type, and multi-subunit RING-finger type. Multi-subunit RING-finger E3s are exemplified by cullin-Rbx E3s and APC/C. They consist of a RING-finger-containing subunit (RBX1 or RBX2) that functions to bind E2s, a scaffold-like cullin molecule, adaptor proteins, and a target recognizing subunit that binds substrates.

[Related pathways]
- Proteasome
